NAD biosynthesis in Salinimonas sediminis N102

Genome GCF_003429285.1 (Gammaproteobacteria); 6 of 9 orthologous groups present.

- NadB, Aspartate oxidase (COG0029; EC 1.4.3.16): D0Y50_RS13125 (WP_117317338.1, 554 aa)
  L-aspartate + O2 = iminosuccinate + H2O2
- NadA, Quinolinate synthase (COG0379; EC 2.5.1.72): D0Y50_RS05925 (WP_108566575.1, 353 aa)
  iminosuccinate + dihydroxyacetone phosphate = quinolinate + phosphate + 2 H2O + H(+)
- NadC, Nicotinate-nucleotide pyrophosphorylase (COG0157; EC 2.4.2.19): D0Y50_RS14620 (WP_117317624.1, 286 aa)
  nicotinate beta-D-ribonucleotide + CO2 + diphosphate = quinolinate + 5-phospho-alpha-D-ribose 1-diphosphate + 2 H(+)
- NadD, Nicotinate mononucleotide adenylyltransferase (COG1057; EC 2.7.7.18): D0Y50_RS08615 (WP_117316480.1, 219 aa)
  nicotinate beta-D-ribonucleotide + ATP + H(+) = deamido-NAD(+) + diphosphate
- NadE, NAD+ synthase (COG0171; EC 6.3.1.5): D0Y50_RS13160 (WP_108566041.1, 279 aa), D0Y50_RS15495 (WP_117317825.1, 687 aa)
  deamido-NAD(+) + NH4(+) + ATP = AMP + diphosphate + NAD(+) + H(+)
- PncC, Nicotinamide mononucleotide deamidase (COG1546; EC 3.5.1.42): D0Y50_RS04005 (WP_108568222.1, 176 aa)
  beta-nicotinamide D-ribonucleotide + H2O = nicotinate beta-D-ribonucleotide + NH4(+)
Not found in this genome: PncB (COG1488), NadR (COG1056), NadR3 (COG3172)
